Pyridoxal 5'-phosphate salvage in Neisseria sicca ATCC 29256

Class: Cofactor metabolism. Proteins placed by automatic annotation (unreviewed entries).

Sub-pathway: pyridoxal 5'-phosphate from pyridoxine 5'-phosphate
Step 1 of 1: pyridoxal 5'-phosphate synthase (EC 1.4.3.5). Genes: pdxH (NEISICOT_01329, C6M486)
  pyridoxine 5'-phosphate + O2 = pyridoxal 5'-phosphate + H2O2 [RHEA:15149]
  pyridoxamine 5'-phosphate + O2 + H2O = pyridoxal 5'-phosphate + H2O2 + NH4(+) [RHEA:15817]
